Phospholipid metabolism in Snodgrassella communis

Class: Lipid metabolism. Proteins placed by automatic annotation (unreviewed entries).

Member: acyl phosphate:glycerol-3-phosphate acyltransferase (EC 2.3.1.275). Genes: plsY (SALWKB29_1735, A0A836Z2K6)
  an acyl phosphate + sn-glycerol 3-phosphate = a 1-acyl-sn-glycero-3-phosphate + phosphate [RHEA:34075]
Member: phosphate acyltransferase (EC 2.3.1.274). Genes: plsX (SALWKB29_1578, A0A836MQ61)
  a fatty acyl-[ACP] + phosphate = an acyl phosphate + holo-[ACP] [RHEA:42292]
